Tyrosine, Tryptophan, and Phenylalanine Metabolism in Pseudoxanthobacter soli DSM 19599
Subsystem of EMBL GEMs Pseudoxanthobacter soli DSM 19599, a genome-scale metabolic model of Pseudoxanthobacter soli DSM 19599. It holds 20 reactions and 25 genes.
The model file names no subsystems; reactions are grouped by the subsystem or pathway that their identifiers have in BiGG, VMH, KEGG or MetaCyc, so a group may be only a fragment of its pathway.

- D-Erythrose 4-phosphate + H2O + Phosphoenolpyruvate → 2-Dehydro-3-deoxy-D-arabino-heptonate 7-phosphate + Phosphate in the cytosol. 3-deoxy-D-arabino-heptulosonate 7-phosphate synthetase (EC 2.5.1.54), encoded by WP_084563972.1.
- 2-Dehydro-3-deoxy-D-arabino-heptonate 7-phosphate → 3-Dehydroquinate + Phosphate in the cytosol. 3-dehydroquinate synthase (EC 4.2.3.4), encoded by WP_073627336.1.
- 3-Dehydroquinate → 3-Dehydroshikimate + H2O in the cytosol. 3-dehydroquinate dehydratase, irreversible (EC 4.2.1.10), encoded by WP_073625785.1.
- 3-Dehydroshikimate + H+ + NADPH ⇌ NADP+ + Shikimate in the cytosol. Shikimate dehydrogenase (EC 1.1.1.282), encoded by WP_073627958.1 or WP_073630746.1.
- ATP + Shikimate → ADP + H+ + Shikimate 5-phosphate in the cytosol. Shikimate kinase (EC 2.7.1.71), encoded by WP_073627334.1.
- Phosphoenolpyruvate + Shikimate 5-phosphate ⇌ 5-O-(1-Carboxyvinyl)-3-phosphoshikimate + Phosphate in the cytosol. 3-phosphoshikimate 1-carboxyvinyltransferase (EC 2.5.1.19), encoded by WP_073630043.1.
- 5-O-(1-Carboxyvinyl)-3-phosphoshikimate → Chorismate + Phosphate in the cytosol. Chorismate synthase (EC 4.2.3.5), encoded by WP_073625403.1.
- Chorismate + L-Glutamine → Anthranilate + L-Glutamate + H+ + Pyruvate in the cytosol. Anthranilate synthase (EC 4.1.3.27), encoded by WP_073625274.1 or (WP_073625251.1 and WP_073625274.1) or (WP_073625274.1 and WP_073625275.1).
- Anthranilate + 5-Phospho-alpha-D-ribose 1-diphosphate → Diphosphate + N-(5-Phospho-D-ribosyl)anthranilate in the cytosol. Anthranilate phosphoribosyltransferase (EC 2.4.2.18), encoded by WP_073625274.1 or WP_073625621.1.
- N-(5-Phospho-D-ribosyl)anthranilate → 1-(2-Carboxyphenylamino)-1-deoxy-D-ribulose 5-phosphate in the cytosol. Phosphoribosylanthranilate isomerase (irreversible) (EC 5.3.1.24), encoded by WP_073629660.1.
- 1-(2-Carboxyphenylamino)-1-deoxy-D-ribulose 5-phosphate + H+ → C'-(3-Indolyl)-glycerol 3-phosphate + CO2 + H2O in the cytosol. Indole-3-glycerol-phosphate synthase (EC 4.1.1.48), encoded by WP_073626009.1.
- C'-(3-Indolyl)-glycerol 3-phosphate + L-Serine → Glyceraldehyde 3-phosphate + H2O + L-Tryptophan in the cytosol. Tryptophan synthase (indoleglycerol phosphate) (EC 4.2.1.20), encoded by WP_073629662.1 and WP_084564671.1.
- C'-(3-Indolyl)-glycerol 3-phosphate → Glyceraldehyde 3-phosphate + Indole in the cytosol. Tryptophan synthase (indoleglycerol phosphate) (EC 4.2.1.20), encoded by WP_073629662.1.
- Indole + L-Serine → H2O + L-Tryptophan in the cytosol. Tryptophan synthase (indole) (EC 4.2.1.20), encoded by WP_084564671.1.
- 2-Oxoglutarate + L-Phenylalanine ⇌ L-Glutamate + Phenylpyruvate in the cytosol. Phenylalanine transaminase (EC 2.6.1.9), encoded by WP_073625506.1 or WP_073625899.1 or WP_073626693.1 or WP_073627992.1 or WP_073629331.1 or WP_073629515.1.
- 2-Oxoglutarate + L-Tyrosine ⇌ 3-(4-Hydroxyphenyl)pyruvate + L-Glutamate in the cytosol. Tyrosine transaminase (EC 2.6.1.1, 2.6.1.5, 2.6.1.57), encoded by WP_073625506.1 or WP_073625899.1 or WP_073626693.1 or WP_073627992.1.
- CoA + Phenylpyruvate + Ferredoxin (oxidized form 4:2) ⇌ CO2 + H+ + Phenylacetyl-CoA + Ferredoxin (reduced form 4:2) in the cytosol. Indolepyruvate ferredoxin oxidoreductase (phenylpyvurate), no gene assigned.
- Chorismate → Prephenate in the cytosol. Chorismate mutase (EC 5.4.99.5), encoded by WP_073628048.1.
- NAD+ + Prephenate → 3-(4-Hydroxyphenyl)pyruvate + CO2 + NADH in the cytosol. Prephenate dehydrogenase (EC 1.3.1.12), encoded by WP_073627228.1 or WP_073628048.1 or WP_073630043.1.
- H+ + Prephenate → CO2 + H2O + Phenylpyruvate in the cytosol. Prephenate dehydratase (EC 4.2.1.91), encoded by WP_073626668.1.